AGORA2 Moraxella catarrhalis BC1: Flavonoid, isoflavonoid, and polyphenol metabolism
Organism: Moraxella catarrhalis BC1
21 reactions and 14 genes.
Reactions are grouped by the subsystem they have in other AGORA2 strains.

reaction | equation | compartment | EC | gene rule | PMID
AMZMT: S-Adenosyl-L-methionine:zymosterol C-methyltransferase | S-Adenosyl-L-methionine + zymosterol <=> S-Adenosyl-L-homocysteine + Fecosterol + proton | cytoplasm | - | WP_003667215.1 or E9Q_RS02305 | -
CARTNLMT: S-Adenosyl-L-methionine: Cycloartenol Methyltransferase | S-Adenosyl-L-methionine + Cycloartenol <=> 24-Methylenecycloartanol + S-Adenosyl-L-homocysteine + proton | cytoplasm | - | WP_003667215.1 or E9Q_RS02305 | -
CCLYSMT: S-Adenosyl-L-methionine:cytochrome-c-L-lysine N6-methyltransferase | Protein N6,N6-dimethyl-L-lysine + S-Adenosyl-L-methionine <=> Protein N6,N6,N6-trimethyl-L-lysine + S-Adenosyl-L-homocysteine | cytoplasm | - | E9Q_RS08205 | -
CLYSMT: S-Adenosyl-L-methionine:calmodulin-L-lysine N6-methyltransferase | S-Adenosyl-L-methionine + Calmodulin L-lysine <=> S-Adenosyl-L-homocysteine + Calmodulin N6-methyl-L-lysine + proton | cytoplasm | - | E9Q_RS08205 | -
MDHHTMT: S-adenosyl-L-methionine:16-methoxy-2,3-dihydro-3-hydroxytabersonine N-methyltransferase | 16-Methoxy-2,3-dihydro-3-hydroxytabersonine + S-Adenosyl-L-methionine <=> S-Adenosyl-L-homocysteine + Deacetoxyvindoline + proton | cytoplasm | - | panB or E9Q_RS08240 | -
DOLH: Deoxylimonate A-ring-lactonohydrolase | Deoxylimonate + Water <=> Deoxylimononic acid D-ring-lactone + proton | cytoplasm | - | E9Q_RS08035 | -
HCCOAHCLT: hydroxycinnamoyl-CoA:anthocyanidin 3,5-diglucoside 5-O-glucoside-6-O-hydroxycinnamoyltransferase | Caffeoyl-CoA + Pelargonidin 3,5-di-beta-D-glucoside <=> Coenzyme A + proton + Pelargonidin 3-glucoside 5-caffeoylglucoside | cytoplasm | - | E9Q_RS07015 | -
HCCOAHCMLT: hydroxycinnamoyl-CoA:anthocyanidin 3,5-diglucoside 5-O-glucoside-6-O-hydroxycinnamoyltransferase | Caffeoyl-CoA + Delphinidin 3,5-diglucoside <=> Coenzyme A + Delphinidin 3-glucoside 5-caffoyl-glucoside + proton | cytoplasm | - | E9Q_RS07015 | -
HCCOAHCT: hydroxycinnamoyl-CoA:anthocyanidin 3,5-diglucoside 5-O-glucoside-6-O-hydroxycinnamoyltransferase | 4-coumaroyl-CoA(4-) + Pelargonidin 3,5-di-beta-D-glucoside <=> Pelargonidin 3-O-beta-D-glucoside 5-O-(6-coumaroyl-beta-D-glucoside) + Coenzyme A | cytoplasm | - | E9Q_RS07015 | -
HCLCOAHCT: hydroxycinnamoyl-CoA:anthocyanidin 3,5-diglucoside 5-O-glucoside-6-O-hydroxycinnamoyltransferase | 4-coumaroyl-CoA(4-) + Delphinidin 3,5-diglucoside <=> Delphinidin 3-O-beta-D-glucoside 5-O-(6-coumaroyl-beta-D-glucoside) + Coenzyme A | cytoplasm | - | E9Q_RS07015 | -
HCMLCOAHCLT: hydroxycinnamoyl-CoA:anthocyanidin 3,5-diglucoside 5-O-glucoside-6-O-hydroxycinnamoyltransferase | Caffeoyl-CoA + Cyanin <=> Cyanidin 3-glucoside 5-caffeoylglucoside + Coenzyme A + proton | cytoplasm | - | E9Q_RS07015 | -
HCMLCOAHCT: hydroxycinnamoyl-CoA:anthocyanidin 3,5-diglucoside 5-O-glucoside-6-O-hydroxycinnamoyltransferase | 4-coumaroyl-CoA(4-) + Cyanin <=> Cyanidin 3-O-beta-D-glucoside 5-O-(6-coumaroyl-beta-D-glucoside) + Coenzyme A | cytoplasm | - | E9Q_RS07015 | -
KVTNHHL: Kievitone-hydrate hydro-lyase | Kievitone hydrate <=> Water + Kievitone | cytoplasm | - | E9Q_RS00520 | -
MCOAMT: Malonyl-CoA:anthranilate N-malonyltransferase | anthranilate + Malonyl-CoA <=> Coenzyme A + N-Malonylanthranilate | cytoplasm | - | E9Q_RS08030 or dapD | -
MNDLTOR: (R)-mandelate:NAD+ 2-oxidoreductase | Nicotinamide adenine dinucleotide + (R)-Mandelate <=> Benzoylformate + proton + Nicotinamide adenine dinucleotide - reduced | cytoplasm | - | WP_003660239.1 or E9Q_RS03645 | -
RCTRNLOR: (R)-(+)-Citronellal:NAD+ Oxidoreductase | Water + Nicotinamide adenine dinucleotide + (R)-(+)-Citronellal <=> Citronellate + 2 proton + Nicotinamide adenine dinucleotide - reduced | cytoplasm | - | E9Q_RS03645 or WP_003660239.1 | -
SCTRNLOR: (S)-(-)-Citronellal:NAD+ Oxidoreductase | Water + Nicotinamide adenine dinucleotide + (S)-3,7-Dimethyloct-6-enal <=> Citronellate + 2 proton + Nicotinamide adenine dinucleotide - reduced | cytoplasm | - | E9Q_RS03645 or WP_003660239.1 | -
TMCOR: thiomorpholine-3-carboxylate:NADP+ 5,6-oxidoreductase | Nicotinamide adenine dinucleotide phosphate + Thiomorpholine 3-carboxylate <=> 3,4-Dehydrothiomorpholine-3-carboxylate + proton + Nicotinamide adenine dinucleotide phosphate - reduced | cytoplasm | - | DQN50_RS06045 | -
TMRPNCOR: thiomorpholine-3-carboxylate:NAD+ 5,6-oxidoreductase | Nicotinamide adenine dinucleotide + Thiomorpholine 3-carboxylate <=> 3,4-Dehydrothiomorpholine-3-carboxylate + proton + Nicotinamide adenine dinucleotide - reduced | cytoplasm | - | DQN50_RS06045 | -
VXNTHNNI: violaxanthin-neoxanthin isomerase (epoxide-opening) | Violaxanthin <=> Neoxanthin | cytoplasm | - | WP_003668447.1 | -
VXTHNNXI: violaxanthin-neoxanthin isomerase (epoxide-opening) | 9-cis-Neoxanthin <=> 9-cis-Violaxanthin | cytoplasm | - | WP_003668447.1 | -